# Valine, leucine and isoleucine degradation - Candidatus Planktophila limnetica
KEGG pathway plim00280
Organism: Candidatus Planktophila limnetica (Prokaryotes > Bacteria > Actinomycetota > Planktophila)
The steps and any description are KEGG's general ones. This genome's genes are matched to them by orthology.
Class: Metabolism > Amino acid metabolism

[Reactions]
  L-Leucine <=> 4-Methyl-2-oxopentanoate. L-Leucine + 2-Oxoglutarate <=> 4-Methyl-2-oxopentanoate + L-Glutamate (R01090, EC 2.6.1.42). Catalysed by branched-chain amino acid aminotransferase: PHILAsVB114_02300, PHILAsVB114_03110.
  Enzyme N6-(dihydrolipoyl)lysine => Enzyme N6-(lipoyl)lysine. Enzyme N6-(dihydrolipoyl)lysine + NAD+ <=> Enzyme N6-(lipoyl)lysine + NADH + H+ (R07618, EC 1.8.1.4). Catalysed by dihydrolipoyl dehydrogenase: PHILAsVB114_02965.
  Propanoyl-CoA => (S)-Methylmalonyl-CoA. ATP + Propanoyl-CoA + HCO3- <=> ADP + Orthophosphate + (S)-Methylmalonyl-CoA (R01859, EC 6.4.1.3). Catalysed by acetyl-CoA/propionyl-CoA/long-chain acyl-CoA carboxylase, biotin carboxylase, biotin carboxyl carrier protein: PHILAsVB114_01635; acetyl-CoA/propionyl-CoA carboxylase carboxyl transferase subunit: PHILAsVB114_05240; propionyl-CoA/long-chain acyl-CoA carboxylase carboxyl transferase subunit: PHILAsVB114_01650.
  2-Methylacetoacetyl-CoA => Propanoyl-CoA + Acetyl-CoA. Propanoyl-CoA + Acetyl-CoA <=> CoA + 2-Methylacetoacetyl-CoA (R00927, EC 2.3.1.16). Catalysed by acetyl-CoA acyltransferase: PHILAsVB114_02780.
  Acetyl-CoA <=> Acetoacetyl-CoA. 2 Acetyl-CoA <=> CoA + Acetoacetyl-CoA (R00238, EC 2.3.1.16). Catalysed by acetyl-CoA acyltransferase: PHILAsVB114_02780.
  (S)-Methylmalonate semialdehyde => Methylmalonate. (S)-Methylmalonate semialdehyde + NAD+ + H2O <=> Methylmalonate + NADH + H+ (R03869, EC 1.2.1.3). Catalysed by aldehyde dehydrogenase (NAD+): PHILAsVB114_01615.
  L-Valine <=> 3-Methyl-2-oxobutanoic acid. L-Valine + 2-Oxoglutarate <=> 3-Methyl-2-oxobutanoic acid + L-Glutamate (R01214, EC 2.6.1.42). Catalysed by branched-chain amino acid aminotransferase: PHILAsVB114_02300, PHILAsVB114_03110.
  2-Methyl-3-oxopropanoate => Propanoyl-CoA. 2-Methyl-3-oxopropanoate + CoA + NAD+ <=> Propanoyl-CoA + CO2 + NADH + H+ (R00922, EC 1.2.1.27). Catalysed by malonate-semialdehyde dehydrogenase (acetylating) / methylmalonate-semialdehyde dehydrogenase: PHILAsVB114_06180.
  L-Isoleucine <=> (S)-3-Methyl-2-oxopentanoic acid. L-Isoleucine + 2-Oxoglutarate <=> (S)-3-Methyl-2-oxopentanoic acid + L-Glutamate (R02199, EC 2.6.1.42). Catalysed by branched-chain amino acid aminotransferase: PHILAsVB114_02300, PHILAsVB114_03110.
  L-3-Aminoisobutanoate <=> (S)-Methylmalonate semialdehyde. L-3-Aminoisobutanoate + 2-Oxoglutarate <=> (S)-Methylmalonate semialdehyde + L-Glutamate (R04188, EC 2.6.1.22). Catalysed by 4-aminobutyrate aminotransferase / (S)-3-amino-2-methylpropionate transaminase / 5-aminovalerate transaminase: PHILAsVB114_02385.
